Organism: Capnocytophaga ochracea DSM 7271. Proteins placed by automatic annotation (unreviewed entries).

Other members. Genes: Coch_1494 (C7M6R4)

Pathway: L-proline biosynthesis (amino-acid biosynthesis) in Capnocytophaga ochracea DSM 7271.
